Murein Recycling in Bosea lupini LMG 26383 CCUG 61248 R 45681
Subsystem of EMBL GEMs Bosea lupini LMG 26383 CCUG 61248 R 45681, a genome-scale metabolic model of Bosea lupini LMG 26383 CCUG 61248 R 45681. It holds 26 reactions and 23 genes.
The model file names no subsystems; reactions are grouped by the subsystem or pathway that their identifiers have in BiGG, VMH, KEGG or MetaCyc, so a group may be only a fragment of its pathway.

reaction | equation | compartment | EC | gene rule | PMID
Murein D,D-endopeptidase (murein5px4p) (periplasm) | H2O + Two disacharide linked murein units, pentapeptide crosslinked tetrapeptide (A2pm->D-ala) (middle of chain) => Two linked disacharide pentapeptide and tetrapeptide murein units (uncrosslinked, middle of chain) | periplasm | - | WP_091833528.1 | -
Murein D,D-endopeptidase (murein4px4px4p) (periplasm) | H2O + Three disacharide linked murein units (tetrapeptide crosslinked tetrapeptide (A2pm->D-ala) & tetrapeptide corsslinked tetrapeptide (A2pm->D-ala)) (middle of chain) => Three disacharide linked murein units (tetrapeptide crosslinked tetrapeptide (A2pm->D-ala), one uncrosslinked tetrapaptide) (middle of chain) | periplasm | - | WP_091833528.1 | -
Murein lytic transglycosylase (murein4px4p4p) (periplasm) | Three disacharide linked murein units (tetrapeptide crosslinked tetrapeptide (A2pm->D-ala), one uncrosslinked tetrapaptide) (middle of chain) => N-Acetyl-D-glucosamine(anhydrous)N-Acetylmuramyl-tetrapeptide + Two disacharide linked murein units, tetrapeptide corsslinked tetrapeptide (A2pm->D-ala) (middle of chain) | periplasm | - | WP_091830181.1 or WP_091831063.1 or WP_091832699.1 or WP_091835904.1 | -
N-Acetyl-D-glucosamine(anhydrous)N-Acetylmuramyl-tetrapeptide amidase (periplasm) | N-Acetyl-D-glucosamine(anhydrous)N-Acetylmuramyl-tetrapeptide + H2O => L-alanine-D-glutamate-meso-2,6-diaminoheptanedioate-D-alanine + N-Acetyl-D-glucosamine(anhydrous)N-Acetylmuramic acid | periplasm | - | WP_091828629.1 or WP_091843421.1 | -
Tetrapeptide (LalaDgluMdapDala) transport via ABC system (periplasm) | ATP [cytosol] + H2O [cytosol] + L-alanine-D-glutamate-meso-2,6-diaminoheptanedioate-D-alanine [periplasm] => L-alanine-D-glutamate-meso-2,6-diaminoheptanedioate-D-alanine [cytosol] + ADP [cytosol] + H+ [cytosol] + Phosphate [cytosol] | several | - | WP_091831107.1 and WP_091831109.1 and WP_091831111.1 and WP_091832029.1 and WP_091841579.1 | -
Tetrapeptide L,D-carboxypeptidase | L-alanine-D-glutamate-meso-2,6-diaminoheptanedioate-D-alanine + H2O => L-alanine-D-glutamate-meso-2,6-diaminoheptanedioate + D-Alanine | cytosol | - | - | -
UDP-N-acetylmuramate:L-alanyl-gamma-D-glutamyl-meso-diaminopimelate ligase | L-alanine-D-glutamate-meso-2,6-diaminoheptanedioate + ATP + UDP-N-acetylmuramate => ADP + H+ + Phosphate + UDP-N-acetylmuramoyl-L-alanyl-D-gamma-glutamyl-meso-2,6-diaminopimelate | cytosol | - | - | -
GlcNAc-anhMurNAc transport in via proton symport (periplasm) | N-Acetyl-D-glucosamine(anhydrous)N-Acetylmuramic acid [periplasm] + H+ [periplasm] => N-Acetyl-D-glucosamine(anhydrous)N-Acetylmuramic acid [cytosol] + H+ [cytosol] | several | - | WP_091833476.1 | -
N-Acetyl-D-glucosamine(anhydrous)N-Acetylmuramyl beta -1,4-N-acetylglucosaminidase | N-Acetyl-D-glucosamine(anhydrous)N-Acetylmuramic acid + H2O => N-Acetyl-D-glucosamine + 1,6-anhydrous-N-Acetylmuramate | cytosol | - | WP_091828517.1 | -
N-acetylglucosamine kinase | N-Acetyl-D-glucosamine + ATP => N-Acetyl-D-glucosamine 6-phosphate + ADP + H+ | cytosol | 2.7.1.59 | - | -
1,6-anhydrous-N-Acetylmuramate kinase | 1,6-anhydrous-N-Acetylmuramate + ATP + H2O => N-acetylmuramate 6-phosphate + ADP + H+ | cytosol | - | WP_091836017.1 | -
GlcNAc-anhMurNAc tetrapeptide transport in via proton symport (periplasm) | N-Acetyl-D-glucosamine(anhydrous)N-Acetylmuramyl-tetrapeptide [periplasm] + H+ [periplasm] => N-Acetyl-D-glucosamine(anhydrous)N-Acetylmuramyl-tetrapeptide [cytosol] + H+ [cytosol] | several | - | WP_091833476.1 | -
N-Acetyl-D-glucosamine(anhydrous)N-Acetylmuramyl-tetrapeptide amidase | N-Acetyl-D-glucosamine(anhydrous)N-Acetylmuramyl-tetrapeptide + H2O => L-alanine-D-glutamate-meso-2,6-diaminoheptanedioate-D-alanine + N-Acetyl-D-glucosamine(anhydrous)N-Acetylmuramic acid | cytosol | - | WP_091840387.1 or WP_091843421.1 | -
N-Acetyl-D-glucosamine(anhydrous)N-Acetylmuramyl-tetrapeptide beta -1,4-N-acetylglucosaminidase | N-Acetyl-D-glucosamine(anhydrous)N-Acetylmuramyl-tetrapeptide + H2O => N-Acetyl-D-glucosamine + 1,6-anhydrous-N-Acetylmuramyl-tetrapeptide | cytosol | - | WP_091828517.1 | -
Anhydrous-N-Acetylmuramyl-tetrapeptide amidase | 1,6-anhydrous-N-Acetylmuramyl-tetrapeptide + H2O => L-alanine-D-glutamate-meso-2,6-diaminoheptanedioate-D-alanine + 1,6-anhydrous-N-Acetylmuramate | cytosol | - | WP_091840387.1 or WP_091843421.1 | -
Murein D,D-endopeptidase (murein4px4p) (periplasm) | H2O + Two disacharide linked murein units, tetrapeptide corsslinked tetrapeptide (A2pm->D-ala) (middle of chain) => Two linked disacharide tetrapeptide murein units (uncrosslinked, middle of chain) | periplasm | - | WP_091833528.1 | -
Murein lytic transglycosylase (murein4p4p) (periplasm) | Two linked disacharide tetrapeptide murein units (uncrosslinked, middle of chain) => 2 N-Acetyl-D-glucosamine(anhydrous)N-Acetylmuramyl-tetrapeptide | periplasm | - | WP_091830181.1 or WP_091831063.1 or WP_091832699.1 or WP_091835904.1 | -
Murein L,D-endopeptidase (murein5px3p) (periplasm) | H2O + Two disacharide linked murein units, pentapeptide corsslinked tripeptide (A2pm->A2pm) (middle of chain) => Two linked disacharide pentapeptide and tripeptide murein units (uncrosslinked, middle of chain) | periplasm | - | WP_091828640.1 or WP_091829321.1 or WP_091831919.1 or WP_091831921.1 or WP_091833508.1 or WP_091838011.1 | -
Murein lytic transglycosylase (murein4p3p) (periplasm) | Two linked disacharide tetrapeptide and tripeptide murein units (uncrosslinked, middle of chain) => N-Acetyl-D-glucosamine(anhydrous)N-Acetylmuramyl-tripeptide + N-Acetyl-D-glucosamine(anhydrous)N-Acetylmuramyl-tetrapeptide | periplasm | - | WP_091830181.1 or WP_091831063.1 or WP_091832699.1 or WP_091835904.1 | -
N-Acetyl-D-glucosamine(anhydrous)N-Acetylmuramyl-tripeptide amidase (periplasm) | N-Acetyl-D-glucosamine(anhydrous)N-Acetylmuramyl-tripeptide + H2O => L-alanine-D-glutamate-meso-2,6-diaminoheptanedioate + N-Acetyl-D-glucosamine(anhydrous)N-Acetylmuramic acid | periplasm | - | WP_091828629.1 or WP_091843421.1 | -
Tripeptide (LalaDgluMdap) transport via ABC system (periplasm) | ATP [cytosol] + H2O [cytosol] + L-alanine-D-glutamate-meso-2,6-diaminoheptanedioate [periplasm] => L-alanine-D-glutamate-meso-2,6-diaminoheptanedioate [cytosol] + ADP [cytosol] + H+ [cytosol] + Phosphate [cytosol] | several | - | WP_091831089.1 and WP_091831109.1 and WP_091831111.1 and WP_091832029.1 and WP_091841579.1 | -
GlcNAc-anhMurNAc tripeptide transport in via proton symport (periplasm) | N-Acetyl-D-glucosamine(anhydrous)N-Acetylmuramyl-tripeptide [periplasm] + H+ [periplasm] => N-Acetyl-D-glucosamine(anhydrous)N-Acetylmuramyl-tripeptide [cytosol] + H+ [cytosol] | several | - | WP_091833476.1 | -
N-Acetyl-D-glucosamine(anhydrous)N-Acetylmuramyl-tripeptide amidase | N-Acetyl-D-glucosamine(anhydrous)N-Acetylmuramyl-tripeptide + H2O => L-alanine-D-glutamate-meso-2,6-diaminoheptanedioate + N-Acetyl-D-glucosamine(anhydrous)N-Acetylmuramic acid | cytosol | - | WP_091840387.1 or WP_091843421.1 | -
N-Acetyl-D-glucosamine(anhydrous)N-Acetylmuramyl-tripeptide beta -1,4-N-acetylglucosaminidase | N-Acetyl-D-glucosamine(anhydrous)N-Acetylmuramyl-tripeptide + H2O => N-Acetyl-D-glucosamine + 1,6-anhydrous-N-Acetylmuramyl-tripeptide | cytosol | - | WP_091828517.1 | -
Anhydrous-N-Acetylmuramyl-tripeptide amidase | 1,6-anhydrous-N-Acetylmuramyl-tripeptide + H2O => L-alanine-D-glutamate-meso-2,6-diaminoheptanedioate + 1,6-anhydrous-N-Acetylmuramate | cytosol | - | WP_091840387.1 or WP_091843421.1 | -
Murein lytic transglycosylase (murein3p3p) (periplasm) | Two linked disacharide tripeptide murein units (uncrosslinked, middle of chain) => 2 N-Acetyl-D-glucosamine(anhydrous)N-Acetylmuramyl-tripeptide | periplasm | - | WP_091830181.1 or WP_091831063.1 or WP_091832699.1 or WP_091835904.1 | -

Genes: WP_091831089.1, WP_091831109.1, WP_091831111.1, WP_091832029.1, WP_091841579.1, WP_091831107.1, WP_091840387.1, WP_091843421.1, WP_091828629.1, WP_091828517.1, WP_091833476.1, WP_091836017.1, WP_091833528.1, WP_091828640.1, WP_091829321.1, WP_091831919.1, WP_091831921.1, WP_091833508.1, WP_091838011.1, WP_091830181.1, WP_091831063.1, WP_091832699.1, WP_091835904.1